Pathway: O-Antigen nucleotide sugar biosynthesis - Piliocolobus tephrosceles (Ugandan red Colobus)
KEGG pathway pteh00541
Organism: Piliocolobus tephrosceles (Ugandan red Colobus) (Eukaryotes > Animals > Mammals > Primates)
Genes are placed on KEGG's reference pathway by orthology. The organism may not use every step.
Class: Metabolism > Glycan biosynthesis and metabolism

## CMP-Neu5Ac/Neu5Gc biosynthesis, animals, UDP-GlcNAc => CMP-Neu5Ac => CMP-Neu5Gc (module M00955, complete in this genome)
1. UDP-N-acetyl-alpha-D-glucosamine => N-Acetyl-D-mannosamine. UDP-N-acetyl-alpha-D-glucosamine + H2O <=> N-Acetyl-D-mannosamine + UDP (R00414, EC 3.2.1.183). Catalysed by bifunctional UDP-N-acetylglucosamine 2-epimerase / N-acetylmannosamine kinase: GNE (111536746).
2. N-Acetyl-D-mannosamine => N-Acetyl-D-mannosamine 6-phosphate. ATP + N-Acetyl-D-mannosamine <=> ADP + N-Acetyl-D-mannosamine 6-phosphate (R02705, EC 2.7.1.60). Catalysed by bifunctional UDP-N-acetylglucosamine 2-epimerase / N-acetylmannosamine kinase: GNE.
3. N-Acetyl-D-mannosamine 6-phosphate <=> N-Acetylneuraminate 9-phosphate. N-Acetylneuraminate 9-phosphate + Orthophosphate <=> N-Acetyl-D-mannosamine 6-phosphate + Phosphoenolpyruvate + H2O (R04435, EC 2.5.1.56, 2.5.1.57). Catalysed by sialic acid synthase: NANS (111536614).
4. N-Acetylneuraminate 9-phosphate => N-Acetylneuraminate. N-Acetylneuraminate 9-phosphate + H2O <=> N-Acetylneuraminate + Orthophosphate (R01805, EC 3.1.3.29). Catalysed by N-acylneuraminate-9-phosphatase: NANP (111527251).
5. N-Acetylneuraminate <=> CMP-N-acetylneuraminate. CTP + N-Acetylneuraminate <=> Diphosphate + CMP-N-acetylneuraminate (R01117, EC 2.7.7.43). Catalysed by N-acylneuraminate/3-deoxy-D-glycero-D-galacto-nononate cytidylyltransferase: CMAS (111540639).
6. CMP-N-acetylneuraminate => CMP-N-glycoloylneuraminate. CMP-N-acetylneuraminate + 2 Ferrocytochrome b5 + Oxygen + 2 H+ <=> CMP-N-glycoloylneuraminate + 2 Ferricytochrome b5 + H2O (R01115, EC 1.14.18.2). Catalysed by CMP-N-acetylneuraminate monooxygenase: 111541089.

## GDP-L-Fuc biosynthesis, GDP-Man => GDP-L-Fuc (module M01016, complete in this genome)
1. GDP-mannose => GDP-4-dehydro-6-deoxy-D-mannose. GDP-mannose <=> GDP-4-dehydro-6-deoxy-D-mannose + H2O (R00888, EC 4.2.1.47). Catalysed by GDPmannose 4,6-dehydratase: GMDS (111548554).
2. GDP-4-dehydro-6-deoxy-D-mannose => GDP-L-fucose. GDP-L-fucose + NADP+ <=> GDP-4-dehydro-6-deoxy-D-mannose + NADPH + H+ (R05692, EC 1.1.1.271). Catalysed by GDP-L-fucose synthase: GFUS (111533713).

## Further reactions
  UDP-glucose => UDP-glucuronate. UDP-glucose + H2O + 2 NAD+ <=> UDP-glucuronate + 2 NADH + 2 H+ (R00286, EC 1.1.1.22). Catalysed by UDPglucose 6-dehydrogenase: UGDH (111550880).
  dTDP-glucose => dTDP-4-oxo-6-deoxy-D-glucose. dTDP-glucose <=> dTDP-4-oxo-6-deoxy-D-glucose + H2O (R06513, EC 4.2.1.46). Catalysed by dTDP-glucose 4,6-dehydratase: 111546587, 113219602.
  D-Mannose 6-phosphate => 3-Deoxy-D-glycero-D-galacto-non-2-ulopyranosonate 9-phosphate. Phosphoenolpyruvate + D-Mannose 6-phosphate + H2O <=> 3-Deoxy-D-glycero-D-galacto-non-2-ulopyranosonate 9-phosphate + Orthophosphate (R11439, EC 2.5.1.132). Catalysed by sialic acid synthase: NANS.
  3-Deoxy-D-glycero-D-galacto-non-2-ulopyranosonate => CMP-3-deoxy-D-glycero-D-galacto-non-2-ulopyranosonate. CTP + 3-Deoxy-D-glycero-D-galacto-non-2-ulopyranosonate <=> Diphosphate + CMP-3-deoxy-D-glycero-D-galacto-non-2-ulopyranosonate (R11441, EC 2.7.7.92). Catalysed by N-acylneuraminate/3-deoxy-D-glycero-D-galacto-nononate cytidylyltransferase: CMAS.
  D-Mannose 1-phosphate <=> GDP-mannose. GTP + D-Mannose 1-phosphate <=> Diphosphate + GDP-mannose (R00885, EC 2.7.7.13). Catalysed by mannose-1-phosphate guanylyltransferase: GMPPA (111548990), GMPPB (111555413).
  Ferrocytochrome b5 + N-Acetylneuraminate => Ferricytochrome b5 + N-Glycoloyl-neuraminate. N-Acetylneuraminate + 2 Ferrocytochrome b5 + Oxygen + 2 H+ <=> N-Glycoloyl-neuraminate + 2 Ferricytochrome b5 + H2O (R01803, EC 1.14.18.2). Catalysed by CMP-N-acetylneuraminate monooxygenase: 111541089.
  N-Glycoloyl-neuraminate <=> CMP-N-glycoloylneuraminate. CTP + N-Glycoloyl-neuraminate <=> Diphosphate + CMP-N-glycoloylneuraminate (R04215, EC 2.7.7.43). Catalysed by N-acylneuraminate/3-deoxy-D-glycero-D-galacto-nononate cytidylyltransferase: CMAS.
  Ferricytochrome b5 => Ferrocytochrome b5. NADH + 2 Ferricytochrome b5 <=> NAD+ + 2 Ferrocytochrome b5 + H+ (R00100, EC 1.6.2.2). Catalysed by cytochrome-b5 reductase: CYB5R1 (111522737), CYB5R5 (111523377), CYB5R2 (111524717), CYB5R4 (111538039), CYB5R3 (111548925).
  N-Acetylneuraminate => N-Acetyl-D-mannosamine. N-Acetylneuraminate <=> N-Acetyl-D-mannosamine + Pyruvate (R01811, EC 4.1.3.3). Catalysed by N-acetylneuraminate lyase: NPL (111536955).
  D-Glucose 1-phosphate <=> UDP-glucose. UTP + D-Glucose 1-phosphate <=> Diphosphate + UDP-glucose (R00289, EC 2.7.7.9). Catalysed by UTP--glucose-1-phosphate uridylyltransferase: UGP2 (111550543).
  N-Acetyl-alpha-D-glucosamine 1-phosphate => UDP-N-acetyl-alpha-D-glucosamine. UTP + N-Acetyl-alpha-D-glucosamine 1-phosphate <=> Diphosphate + UDP-N-acetyl-alpha-D-glucosamine (R00416, EC 2.7.7.23). Catalysed by UDP-N-acetylglucosamine/UDP-N-acetylgalactosamine diphosphorylase: UAP1 (111525041), UAP1L1 (111553039).

## Modules complete in this genome
  CMP-Neu5Ac/Neu5Gc biosynthesis, animals, UDP-GlcNAc => CMP-Neu5Ac => CMP-Neu5Gc (M00955)
  GDP-L-Fuc biosynthesis, GDP-Man => GDP-L-Fuc (M01016)
